# Bacterial secretion system - Candidatus Paraimprobicoccus trichonymphae
KEGG pathway ptrh03070
Organism: Candidatus Paraimprobicoccus trichonymphae (Prokaryotes > Bacteria > Clostridia > Paraimprobicoccus)
Genes are placed on KEGG's reference pathway by orthology. The organism may not use every step.
Class: Environmental Information Processing > Membrane transport

## Genes
- RsTaC01_0197: preprotein translocase subunit SecE [K03073]
- RsTaC01_0994: preprotein translocase subunit SecG [K03075]
- RsTaC01_0671: preprotein translocase subunit SecY [K03076]
- RsTaC01_1082: preprotein translocase subunit YajC [K03210]
- RsTaC01_0491: preprotein translocase subunit SecA [K03070; EC 7.4.2.8]
- RsTaC01_0507: signal recognition particle-docking protein FtsY [K03110]
- RsTaC01_0191: signal recognition particle protein [K03106; EC 3.6.5.4]
